Proton-coupled folate transporter (Slc46a1, UniProt Q5EBA8)

Organism: Rattus norvegicus

Function:
Has been shown to act both as an intestinal proton-coupled high-affinity folate transporter and as an intestinal heme transporter which mediates heme uptake from the gut lumen into duodenal epithelial cells. The iron is then released from heme and may be transported into the bloodstream. Dietary heme iron is an important nutritional source of iron. Shows a higher affinity for folate than heme (By similarity).

Transport:
Folic acid: Extracellular Space <=> Cytoplasm; transporter in Cell Membrane